Pathway: mitochondrial complex II deficiency pathway
Species: Heterocephalus glaber
Database: Rat Genome Database Pathway Ontology annotations
Description: A condition resulting from alterations in the electron transport chain metabolic pathway involving the succinate dehydrogenase complex II.
Identifier: PW:0001814
Synonyms: isolated mitochondrial respiratory chain complex II deficiency pathway; isolated succinate-coenzyme Q reductase deficiency pathway; isolated succinate-CoQ reductase deficiency pathway; isolated succinate-ubiquinone reductase deficiency pathway
Parent terms: is a mitochondrial disease pathway
Evidence codes: ISO sequence orthology

Genes annotated directly: ISO from SMPDB (20):
- Aco2 (aconitase 2)
- Dlat (dihydrolipoamide S-acetyltransferase)
- Dld (dihydrolipoamide dehydrogenase)
- Dlst (dihydrolipoamide S-succinyltransferase)
- Fh (fumarate hydratase)
- Idh3a (isocitrate dehydrogenase (NAD(+)) 3 catalytic subunit alpha)
- Idh3b (isocitrate dehydrogenase (NAD(+)) 3 non-catalytic subunit beta)
- Idh3g (isocitrate dehydrogenase (NAD(+)) 3 non-catalytic subunit gamma)
- Mdh2 (malate dehydrogenase 2)
- Mpc1 (mitochondrial pyruvate carrier 1)
- Ogdh (oxoglutarate dehydrogenase)
- Pc (pyruvate carboxylase)
- Pdha1 (pyruvate dehydrogenase E1 subunit alpha 1)
- Pdhb (pyruvate dehydrogenase E1 subunit beta)
- Sdha (succinate dehydrogenase complex flavoprotein subunit A)
- Sdhb (succinate dehydrogenase complex iron sulfur subunit B)
- Sdhc (succinate dehydrogenase complex subunit C)
- Sdhd (succinate dehydrogenase complex subunit D)
- Suclg1 (succinate-CoA ligase GDP/ADP-forming subunit alpha)
- Suclg2 (succinate-CoA ligase GDP-forming subunit beta)
